Organism: Secale cereale
Source: MapMan bin assignment (PLAZA 5.0)

Genes assigned to this bin (4):
GWHGASIY025231 GWHGASIY025210 GWHGASIY042841 GWHGASIY016392

MapMan bin: RNA biosynthesis > DNA-dependent RNA polymerase (Pol) complexes > Pol I-V shared regulatory components > subunit 10
Identifier: 15.1.6.8
Parent bin: RNA biosynthesis > DNA-dependent RNA polymerase (Pol) complexes > Pol I-V shared regulatory components
